Protoheme biosynthesis in Ornithinimicrobium humiphilum

Class: Porphyrin-containing compound metabolism. Proteins placed by automatic annotation (unreviewed entries).

Member: coproporphyrinogen III oxidase (coproporphyrin-forming) (EC 1.3.3.15). Genes: FB476_1488 (A0A543KNH1)
  coproporphyrinogen III + 3 O2 = coproporphyrin III + 3 H2O2 [RHEA:43436]
Member: coproporphyrin ferrochelatase (EC 4.99.1.9). Genes: cpfC (FB476_1440, A0A543KNC5)
  Fe-coproporphyrin III + 2 H(+) = coproporphyrin III + Fe(2+) [RHEA:49572]
